MapMan bin: Protein homeostasis > ubiquitin-proteasome system > N-degron pathways > Arg/N-degron pathway > N-terminal modification > cysteine oxidase (PCO)
Species: Sequoiadendron giganteum
Database: MapMan bin assignment (PLAZA 5.0)
Identifier: 19.2.1.2.1.1
Parent bin: Protein homeostasis > ubiquitin-proteasome system > N-degron pathways > Arg/N-degron pathway > N-terminal modification

Genes assigned to this bin (11):
SEGI_01566, SEGI_01833, SEGI_05451, SEGI_05872, SEGI_09585, SEGI_16312, SEGI_22097, SEGI_24950, SEGI_33113, SEGI_36656, SEGI_38841
